# Oxidative phosphorylation - Idiomarina loihiensis GSL 199
KEGG pathway ili00190
Organism: Idiomarina loihiensis GSL 199 (Prokaryotes > Bacteria > other Gammaproteobacteria > Idiomarina)
The steps and any description are KEGG's general ones. This genome's genes are matched to them by orthology.
Class: Metabolism > Energy metabolism

Reactions:
* Succinate + Quinone => Fumarate + Hydroquinone. Quinone + Succinate <=> Hydroquinone + Fumarate (R02164, EC 1.3.5.1). Catalysed by succinate dehydrogenase flavoprotein subunit: sdhA (K734_07570); succinate dehydrogenase iron-sulfur subunit: K734_07565; succinate dehydrogenase cytochrome b subunit: K734_07580; succinate dehydrogenase membrane anchor subunit: K734_07575.

Other genes on the map:
* K734_08515: NADH dehydrogenase, FAD-containing subunit [K03885; EC 1.6.5.9]
* K734_02085: ubiquinol-cytochrome c reductase, iron-sulfur subunit [K00411; EC 7.1.1.8]
* K734_02090: cytochrome b subunit of the bc complex [K00412]
* K734_02095: cytochrome c1 [K00413]
* K734_01265: protoheme IX farnesyltransferase [K02257; EC 2.5.1.141]
* K734_01290: cytochrome c oxidase subunit III [K02276; EC 7.1.1.9]
* K734_01300: cytochrome c oxidase subunit I [K02274; EC 7.1.1.9]
* K734_01305: cytochrome c oxidase subunit II [K02275; EC 7.1.1.9]
* K734_01295: cytochrome C oxidase assembly protein [K02258]
* K734_01270: hypothetical protein [K02259; EC 1.17.99.9]
* K734_06520: Cbb3-type cytochrome oxidase subunit 1 [K00404; EC 7.1.1.9]
* K734_06525: Cbb3-type cytochrome oxidase, cytochrome c subunit [K00405]
* K734_06530: cytochrome c oxidase, cbb3-type, CcoQ subunit [K00407]
* K734_06535: cytochrome c oxidase, cbb3-type subunit III [K00406]
* K734_00205: cytochrome bd-type quinol oxidase subunit 1 [K00425; EC 7.1.1.7]
* K734_00210: cytochrome bd-type quinol oxidase, subunit 2 [K00426; EC 7.1.1.7]
* K734_13190: F0F1 ATP synthase subunit alpha [K02111; EC 7.1.2.2, 7.2.2.1]
* K734_13180: F0F1 ATP synthase subunit beta [K02112; EC 7.1.2.2, 7.2.2.1]
* K734_13185: ATP synthase F0F1 subunit gamma [K02115]
* K734_13195: ATP synthase F0F1 subunit delta [K02113]
* K734_13175: ATP synthase F0F1 subunit epsilon [K02114]
* K734_13210: F0F1 ATP synthase subunit A [K02108]
* K734_13200: F0F1 ATP synthase subunit B [K02109]
* K734_13205: ATP synthase F0F1 subunit C [K02110]
* K734_11395: inorganic pyrophosphatase [K01507; EC 3.6.1.1]
* K734_10120: polyphosphate kinase [K00937; EC 2.7.4.1]

Modules complete in this genome:
* Cytochrome c oxidase, cbb3-type (M00156)
* Succinate dehydrogenase, prokaryotes (M00149)
* Cytochrome bc1 complex respiratory unit (M00151)
* Cytochrome c oxidase, prokaryotes (M00155)
* F-type ATPase, prokaryotes and chloroplasts (M00157)
